Aromatic Compounds Degradation, B Ketoadipate pathway in Microbacterium yannicii PS01
Subsystem of EMBL GEMs Microbacterium yannicii PS01, a genome-scale metabolic model of Microbacterium yannicii PS01. It holds 6 reactions and 9 genes.
The model file names no subsystems; reactions are grouped by the subsystem or pathway that their identifiers have in BiGG, VMH, KEGG or MetaCyc, so a group may be only a fragment of its pathway.

1. 4 hydroxybenzoate NADPHoxygen oxidoreductase  3 hydroxylating (4HBHYOX), EC 1.14.13.33
   4-Hydroxybenzoate + H+ + NADPH + O2 -> H2O + NADP+ + 3,4-Dihydroxybenzoate  (cytosol)
   Genes: WP_019180917.1

2. Protocatechuate 3 4 dioxygenase (PCADYOX), EC 1.13.11.3
   O2 + 3,4-Dihydroxybenzoate -> 2 H+ + Cis,cis-Butadiene-1,2,4-tricarboxylate  (cytosol)
   Genes: WP_019180913.1 and WP_019180914.1

3. MUCCY kt (MUCCY_kt), EC 5.5.1.2
   H+ + Cis,cis-Butadiene-1,2,4-tricarboxylate -> 4-Carboxymuconolactone  (cytosol)
   Genes: WP_019180912.1

4. 4CMLCL kt (4CMLCL_kt), EC 4.1.1.44
   H+ + 4-Carboxymuconolactone -> CO2 + 5-Oxo-4,5-dihydrofuran-2-acetate  (cytosol)
   Genes: WP_019180910.1

5. 3-oxoadipate enol-lactone hydrolase (OXOAEL), EC 3.1.1.24
   H2O + 5-Oxo-4,5-dihydrofuran-2-acetate -> H+ + 3-Oxoadipate  (cytosol)
   Genes: WP_019180911.1 or WP_083866230.1

6. 3-oxoadipate CoA-transferase (3OADPCOAT), EC 2.8.3.6
   Succinyl-CoA + 3-Oxoadipate -> 3-Oxoadipyl-CoA + Succinate  (cytosol)
   Genes: WP_019180909.1 and WP_083866200.1